Pathway: Pyrimidine metabolism - Drechmeria coniospora
KEGG pathway dcon00240
Organism: Drechmeria coniospora (Eukaryotes > Fungi > Ascomycetes > Sordariomycetes)
Derived from the reference map by orthology, which does not show that the pathway is active here.
Class: Metabolism > Nucleotide metabolism

Pyrimidine deoxyribonucleotide biosynthesis, UDP => dTTP (module M00938, complete in this genome):
1. UDP => dUDP. dUDP + Thioredoxin disulfide + H2O <=> Thioredoxin + UDP (R02018, EC 1.17.4.1). Catalysed by ribonucleoside-diphosphate reductase subunit M1: DCS_07181 (63719824); ribonucleoside-diphosphate reductase subunit M2: DCS_06525 (63719168).
2. dUDP <=> dUTP. ATP + dUDP <=> ADP + dUTP (R02331, EC 2.7.4.6). Catalysed by nucleoside-diphosphate kinase: DCS_02814 (63715457).
3. dUTP => dUMP. dUTP + H2O <=> dUMP + Diphosphate (R02100, EC 3.6.1.23). Catalysed by dUTP diphosphatase: DCS_07534 (63720177).
4. dUMP => dTMP. dUMP + 5,10-Methylenetetrahydrofolate <=> Dihydrofolate + dTMP (R02101, EC 2.1.1.45). Catalysed by thymidylate synthase: DCS_02526 (63715169).
5. dTMP => dTDP. ATP + dTMP <=> ADP + dTDP (R02094, EC 2.7.4.9). Catalysed by dTMP kinase: DCS_01990 (63714633).
6. dTDP <=> dTTP. ATP + dTDP <=> ADP + dTTP (R02093, EC 2.7.4.6). Catalysed by nucleoside-diphosphate kinase: DCS_02814.

Pyrimidine ribonucleotide biosynthesis, UMP => UDP/UTP,CDP/CTP (module M00052, complete in this genome):
1. UMP <=> UDP. ATP + UMP <=> ADP + UDP (R00158, EC 2.7.4.14). Catalysed by UMP-CMP kinase: DCS_05210 (63717853).
2. UDP <=> UTP. ATP + UDP <=> ADP + UTP (R00156, EC 2.7.4.6). Catalysed by nucleoside-diphosphate kinase: DCS_02814.
3. UTP => CTP. ATP + UTP + Ammonia <=> ADP + Orthophosphate + CTP (R00571, EC 6.3.4.2). Catalysed by CTP synthase: DCS_06202 (63718845). Alternatively: ATP + UTP + L-Glutamine + H2O <=> ADP + Orthophosphate + CTP + L-Glutamate (R00573, EC 6.3.4.2). Catalysed by CTP synthase: DCS_06202.
4. CTP <=> CDP. ATP + CDP <=> ADP + CTP (R00570, EC 2.7.4.6). Catalysed by nucleoside-diphosphate kinase: DCS_02814.

Deoxyribonucleotide biosynthesis, ADP/GDP/CDP/UDP => dATP/dGTP/dCTP/dUTP (module M00053, complete in this genome):
1. ADP => dADP. dADP + Thioredoxin disulfide + H2O <=> Thioredoxin + ADP (R02017, EC 1.17.4.1). Catalysed by ribonucleoside-diphosphate reductase subunit M1: DCS_07181; ribonucleoside-diphosphate reductase subunit M2: DCS_06525.
2. dADP => dATP. ATP + dADP <=> ADP + dATP (R01137, EC 2.7.4.6). Catalysed by nucleoside-diphosphate kinase: DCS_02814.
3. New starting compound: GDP => dGDP. dGDP + Thioredoxin disulfide + H2O <=> GDP + Thioredoxin (R02019, EC 1.17.4.1). Catalysed by ribonucleoside-diphosphate reductase subunit M1: DCS_07181; ribonucleoside-diphosphate reductase subunit M2: DCS_06525.
4. dGDP => dGTP. ATP + dGDP <=> ADP + dGTP (R01857, EC 2.7.4.6). Catalysed by nucleoside-diphosphate kinase: DCS_02814.
5. New starting compound: CDP => dCDP. dCDP + Thioredoxin disulfide + H2O <=> Thioredoxin + CDP (R02024, EC 1.17.4.1). Catalysed by ribonucleoside-diphosphate reductase subunit M1: DCS_07181; ribonucleoside-diphosphate reductase subunit M2: DCS_06525.
6. dCDP <=> dCTP. ATP + dCDP <=> ADP + dCTP (R02326, EC 2.7.4.6). Catalysed by nucleoside-diphosphate kinase: DCS_02814.
7. New starting compound: UDP => dUDP. Reaction R02018 (DCS_07181, DCS_06525), as in step 1 of module M00938.
8. dUDP <=> dUTP. Reaction R02331 (DCS_02814), as in step 2 of module M00938.

De novo pyrimidine biosynthesis, glutamine (+ PRPP) => UMP (module M00051, partly present):
1. L-Glutamine => Carbamoyl phosphate. 2 ATP + L-Glutamine + HCO3- + H2O <=> 2 ADP + Orthophosphate + L-Glutamate + Carbamoyl phosphate (R00575, EC 6.3.5.5). Catalysed by carbamoyl-phosphate synthase large subunit: DCS_07377 (63720020); carbamoyl-phosphate synthase small subunit: DCS_00715 (63713358); carbamoyl-phosphate synthase / aspartate carbamoyltransferase: DCS_01789 (63714432).
2. Carbamoyl phosphate => N-Carbamoyl-L-aspartate. Carbamoyl phosphate + L-Aspartate <=> Orthophosphate + N-Carbamoyl-L-aspartate (R01397, EC 2.1.3.2). Catalysed by carbamoyl-phosphate synthase / aspartate carbamoyltransferase: DCS_01789.
3. N-Carbamoyl-L-aspartate <=> (S)-Dihydroorotate. (S)-Dihydroorotate + H2O <=> N-Carbamoyl-L-aspartate (R01993, EC 3.5.2.3). Catalysed by dihydroorotase: DCS_01428 (63714071).
4. (S)-Dihydroorotate <=> Orotate. (S)-Dihydroorotate + Fumarate <=> Orotate + Succinate (R01867, EC 1.3.98.1). Catalysed by dihydroorotate dehydrogenase (fumarate): DCS_05074 (63717717). Alternatively: (S)-Dihydroorotate + Quinone <=> Orotate + Hydroquinone (R01868, EC 1.3.5.2). Catalysed by dihydroorotate dehydrogenase: DCS_00282 (63712925).
5. Orotate + 5-Phospho-alpha-D-ribose 1-diphosphate <=> Orotidine 5'-phosphate. Orotidine 5'-phosphate + Diphosphate <=> Orotate + 5-Phospho-alpha-D-ribose 1-diphosphate (R01870, EC 2.4.2.10). Catalysed by orotate phosphoribosyltransferase: DCS_02242 (63714885); uridine monophosphate synthetase: DCS_07695 (63720338).
6. Orotidine 5'-phosphate => UMP. Orotidine 5'-phosphate <=> UMP + CO2 (R00965, EC 4.1.1.23). Catalysed by uridine monophosphate synthetase: DCS_07695.

Further reactions:
  3-Oxopropanoate => 3-Hydroxypropanoate. 3-Hydroxypropanoate + NADP+ <=> 3-Oxopropanoate + NADPH + H+ (R09289, EC 1.1.1.-). Catalysed by 3-hydroxy acid dehydrogenase / malonic semialdehyde reductase: DCS_06491 (63719134).
  Uracil => UMP. UMP + Diphosphate <=> Uracil + 5-Phospho-alpha-D-ribose 1-diphosphate (R00966, EC 2.4.2.9). Catalysed by uracil phosphoribosyltransferase: DCS_00787 (63713430), DCS_03175 (63715818).
  Uridine => UMP. ATP + Uridine <=> ADP + UMP (R00964, EC 2.7.1.48). Catalysed by uridine kinase: DCS_03126 (63715769).
  Uracil <=> Pseudouridine 5'-phosphate. Uracil + D-Ribose 5-phosphate <=> Pseudouridine 5'-phosphate + H2O (R01055, EC 4.2.1.70). Catalysed by pseudouridylate synthase / pseudouridine kinase: DCS_04732 (63717375).
  Uridine => UMP. UTP + Uridine <=> UDP + UMP (R00967). Catalysed by uridine kinase: DCS_03126.
  Uridine => UMP. GTP + Uridine <=> GDP + UMP (R00968, EC 2.7.1.48). Catalysed by uridine kinase: DCS_03126.
  Uridine => UMP. ITP + Uridine <=> IDP + UMP (R00970). Catalysed by uridine kinase: DCS_03126.
  Uridine => Uracil. Uridine + H2O <=> Uracil + D-Ribose (R01080, EC 3.2.2.3). Catalysed by uridine nucleosidase: DCS_07554 (63720197).
  Uridine => UMP. dGTP + Uridine <=> dGDP + UMP (R01880). Catalysed by uridine kinase: DCS_03126.
  Uridine => UMP. dTTP + Uridine <=> dTDP + UMP (R02097). Catalysed by uridine kinase: DCS_03126.
  Uridine => UMP. dCTP + Uridine <=> dCDP + UMP (R02327). Catalysed by uridine kinase: DCS_03126.
  Uridine => UMP. dUTP + Uridine <=> dUDP + UMP (R02332). Catalysed by uridine kinase: DCS_03126.
  UDP => UMP. UDP + H2O <=> UMP + Orthophosphate (R00155, EC 3.6.1.5). Catalysed by Golgi apyrase: DCS_07827 (63720470).
  dUMP => dUDP. ATP + dUMP <=> ADP + dUDP (R02098, EC 2.7.4.9). Catalysed by dTMP kinase: DCS_01990.
  dUMP => Deoxyuridine. dUMP + H2O <=> Deoxyuridine + Orthophosphate (R02102, EC 3.1.3.89). Catalysed by 5'-deoxynucleotidase: DCS_02522 (63715165), DCS_05962 (63718605).
  dTMP => Thymidine. dTMP + H2O <=> Thymidine + Orthophosphate (R01569, EC 3.1.3.89). Catalysed by 5'-deoxynucleotidase: DCS_02522, DCS_05962.
  dTDP => dTMP. dTDP + H2O <=> dTMP + Orthophosphate (R02092, EC 3.6.1.5). Catalysed by Golgi apyrase: DCS_07827.
  dTTP => dTDP. dTTP + H2O <=> dTDP + Orthophosphate (R02095, EC 3.6.1.5). Catalysed by Golgi apyrase: DCS_07827.
  dTTP => dTMP. dTTP + H2O <=> dTMP + Diphosphate (R11323, EC 3.6.1.-). Catalysed by nucleoside triphosphate pyrophosphatase: DCS_03748 (63716391).
  UTP => UDP. UTP + H2O <=> UDP + Orthophosphate (R00159, EC 3.6.1.5). Catalysed by Golgi apyrase: DCS_07827.
  UTP => UMP. UTP + H2O <=> UMP + Diphosphate (R00662, EC 3.6.1.-). Catalysed by nucleoside triphosphate pyrophosphatase: DCS_03748.
  CTP => CMP. CTP + H2O <=> CMP + Diphosphate (R00515, EC 3.6.1.-). Catalysed by nucleoside triphosphate pyrophosphatase: DCS_03748.
  Cytidine => CMP. ATP + Cytidine <=> ADP + CMP (R00513, EC 2.7.1.48). Catalysed by uridine kinase: DCS_03126.
  Cytidine => CMP. UTP + Cytidine <=> UDP + CMP (R00516). Catalysed by uridine kinase: DCS_03126.
  CMP <=> CDP. ATP + CMP <=> ADP + CDP (R00512, EC 2.7.4.14). Catalysed by UMP-CMP kinase: DCS_05210.
  CDP => CMP. CDP + H2O <=> CMP + Orthophosphate (R00514, EC 3.6.1.5). Catalysed by Golgi apyrase: DCS_07827.
  dCMP => dUMP. dCMP + H2O <=> dUMP + Ammonia (R01663, EC 3.5.4.12). Catalysed by dCMP deaminase: DCS_01629 (63714272).
  dCMP => Deoxycytidine. dCMP + H2O <=> Deoxycytidine + Orthophosphate (R01664, EC 3.1.3.89). Catalysed by 5'-deoxynucleotidase: DCS_02522, DCS_05962.
  dCMP <=> dCDP. ATP + dCMP <=> ADP + dCDP (R01665, EC 2.7.4.14). Catalysed by UMP-CMP kinase: DCS_05210.
  2'-Deoxy-5-hydroxymethylcytidine-5'-diphosphate => 2'-Deoxy-5-hydroxymethylcytidine-5'-triphosphate. 2'-Deoxy-5-hydroxymethylcytidine-5'-diphosphate + ATP <=> 2'-Deoxy-5-hydroxymethylcytidine-5'-triphosphate + ADP (R00139, EC 2.7.4.6). Catalysed by nucleoside-diphosphate kinase: DCS_02814.
  Deoxycytidine => Deoxyuridine. Deoxycytidine + H2O <=> Deoxyuridine + Ammonia (R02485, EC 3.5.4.5). Catalysed by cytidine deaminase: DCS_03907 (63716550).
  Cytidine => CMP. GTP + Cytidine <=> GDP + CMP (R00517, EC 2.7.1.48). Catalysed by uridine kinase: DCS_03126.
  Cytidine => CMP. dATP + Cytidine <=> dADP + CMP (R01548). Catalysed by uridine kinase: DCS_03126.
  Cytidine => Uridine. Cytidine + H2O <=> Uridine + Ammonia (R01878, EC 3.5.4.5). Catalysed by cytidine deaminase: DCS_03907.
  Cytidine => CMP. dGTP + Cytidine <=> dGDP + CMP (R02091). Catalysed by uridine kinase: DCS_03126.
  Cytidine => CMP. dCTP + Cytidine <=> dCDP + CMP (R02371). Catalysed by uridine kinase: DCS_03126.
  Cytidine => CMP. dUTP + Cytidine <=> dUDP + CMP (R02372). Catalysed by uridine kinase: DCS_03126.
  CTP => CDP. CTP + H2O <=> CDP + Orthophosphate (R00569, EC 3.6.1.5). Catalysed by Golgi apyrase: DCS_07827.
  Pseudouridine => Pseudouridine 5'-phosphate. ATP + Pseudouridine <=> ADP + Pseudouridine 5'-phosphate (R03315, EC 2.7.1.83). Catalysed by pseudouridylate synthase / pseudouridine kinase: DCS_04732.

Modules complete in this genome:
  Pyrimidine ribonucleotide biosynthesis, UMP => UDP/UTP,CDP/CTP (M00052)
  Deoxyribonucleotide biosynthesis, ADP/GDP/CDP/UDP => dATP/dGTP/dCTP/dUTP (M00053)
  Pyrimidine deoxyribonucleotide biosynthesis, UDP => dTTP (M00938)
